Organism: Pajaroellobacter abortibovis. Proteins placed by automatic annotation (unreviewed entries).

Sub-pathway: 7,8-dihydroneopterin triphosphate from GTP
Step 1 of 1: GTP cyclohydrolase I (EC 3.5.4.16). Genes: BCY86_07780 (A0A1L6MYD8)
  GTP + H2O = 7,8-dihydroneopterin 3'-triphosphate + formate + H(+) [RHEA:17473]

Pathway: 7,8-dihydroneopterin triphosphate biosynthesis (cofactor biosynthesis) in Pajaroellobacter abortibovis.
